Leucodelphinidin biosynthesis

Organism: Eragrostis tef
Source: Plant Reactome R-ETE-1119322; GO: obsolete leucoanthocyanidin biosynthetic process (GO:0051557)

Inferred computationally, by protein orthology, from the curated rice pathway; names of forms and residue numbers follow that pathway's proteins.

Parent pathway: Secondary metabolism

Steps (the source gives no order):

Step 1: eriodictyol+O2+alpha-ketoglutarate->dihydroquercetin+CO2+succinate
eriodictyol + O2 + 2OG → dihydroquercetin + CO2 + SUCCA
Compartment: cytosol
Enzyme or catalyst: Homologues of Flavanone-3-hydroxylase, putative (LOC_Os04g56700.1), flavanone 3-dioxygenase activity (EC 1.14.11.9)
Where:
  2OG = 2-oxoglutarate(2-)
  dihydroquercetin = (+)-taxifolin
  SUCCA = succinate(2-)
  Homologues of Flavanone-3-hydroxylase, putative (LOC_Os04g56700.1) = any of Et_7B_054070, Et_6A_046240, Et_7A_051324

Step 2: dihydrokaempferol + NADPH + H+ + O2 -> dihydroquercetin + NADP+ + H2O
dihydrokaempferol + NADPH + H+ + O2 → dihydroquercetin + NADP+ + H2O
Compartment: cytosol
Enzyme or catalyst: flavonoid-3-hydroxylase, flavonoid 3'-monooxygenase activity (EC 1.14.14.82)
Where:
  flavonoid-3-hydroxylase = any of Et_1A_008959, Homologues of flavonoid-3-hydroxylase (LOC_OS10G17260.1)
  Homologues of flavonoid-3-hydroxylase (LOC_OS10G17260.1) = any of Et_1B_009711, Et_1A_004588, Et_6A_046249

Genes (7): Et_1A_004588, Et_1A_008959, Et_1B_009711, Et_6A_046240, Et_6A_046249, Et_7A_051324, Et_7B_054070